adenosine ribonucleotides de novo biosynthesis

Organism: Camptotheca acuminata
Source: CacuminataCyc enzyme list, placed on PMN pathways by enzyme name (computationally predicted pathway/genome database)

Identifier: PWY-7219
Pathway class: Purine Riboucleotide De Novo Biosynthesis
Part of: superpathway of purine nucleotides de novo biosynthesis I; superpathway of adenosine nucleotides de novo biosynthesis I
Linked pathways: IMP -> Inosine-5'-phosphate Biosynthesis; L-aspartate -> L-aspartate biosynthesis; ADP -> ATP biosynthesis -> adenosine deoxyribonucleotides de novo biosynthesis I
Evidence in the reference record: experimental

Summary (from the reference record of this pathway):
The first purine nucleotide that is synthesized de novo is IMP (IMP). IMP is converted to adenylo-succinate by the enzyme adenylosuccinate synthetase, and the later is converted to the first adenosine nucleotide, AMP (AMP), by the action of adenylosuccinate lyase. AMP is phosphorylated to ADP and subsequently to ATP. The first reaction is catalyzed by adenylate kinase. Reactions that convert ADP to ATP are numerous and found in multiple pathways, including fueling pathways such as anaerobic respiration, TCA-cycle based aerobic respiration, fermentation, and glycolysis. However, a major source for this conversion is the ATP synthase complex, which is membrane bound and utilizes the proton gradient across membranes to phosphorylate ADP. This is the reaction depicted in this pathway. ADP can also be converted to the deoxy form. In bacterial systems genetic studies indicate that the majority of de novo purine biosynthetic genes are unlinked but may act as a single unit of regulation controlled by the `purR' repressor protein [PMID 2404765].

Reaction steps:
1. L-aspartate + IMP + GTP => adenylosuccinate + phosphate + GDP + 2 H+ (EC 6.3.4.4; ADENYLOSUCCINATE-SYNTHASE-RXN)
   enzyme: adenylosuccinate synthetase, encoded by CACGENE05095
2. adenylosuccinate => AMP + fumarate (EC 4.3.2.2; AMPSYN-RXN)
   enzyme: adenylosuccinate lyase, encoded by CACGENE19924
3. ATP + AMP <=> 2 ADP (EC 2.7.4.3; ADENYL-KIN-RXN)
   enzyme: adenylate kinase, encoded by CACGENE07259, CACGENE12157, CACGENE12320, CACGENE16333, CACGENE18826, CACGENE19856, CACGENE01953, CACGENE23895, CACGENE04631

Genes (11): CACGENE05095, CACGENE19924, CACGENE07259, CACGENE12157, CACGENE12320, CACGENE16333, CACGENE18826, CACGENE19856, CACGENE01953, CACGENE23895, CACGENE04631
